Pathway: Nicotinate and nicotinamide metabolism - Neogale vison (American mink)
KEGG pathway nvs00760
Organism: Neogale vison (American mink) (Eukaryotes > Animals > Mammals > Carnivora)
Derived from the reference map by orthology, which does not show that the pathway is active here.
Class: Metabolism > Metabolism of cofactors and vitamins

[NAD biosynthesis, aspartate => quinolinate => NAD (module M00115, partly present)]
1) L-Aspartate => Iminoaspartate. L-Aspartate + NAD+ <=> Iminoaspartate + NADH + H+ (R07410, EC 1.4.1.21). Catalysed by aspartate dehydrogenase: ASPDH (122911779). Alternatively: L-Aspartate + NADP+ <=> Iminoaspartate + NADPH + H+ (R07407, EC 1.4.1.21). Catalysed by aspartate dehydrogenase: ASPDH.
2) Iminoaspartate => Quinolinate. Reaction R04292. No gene is listed for this step.
3) Quinolinate => Nicotinate D-ribonucleotide. Nicotinate D-ribonucleotide + Diphosphate + CO2 <=> Quinolinate + 5-Phospho-alpha-D-ribose 1-diphosphate (R03348, EC 2.4.2.19). Catalysed by nicotinate-nucleotide pyrophosphorylase (carboxylating): QPRT (122895782).
4) Nicotinate D-ribonucleotide <=> Deamino-NAD+. ATP + Nicotinate D-ribonucleotide <=> Diphosphate + Deamino-NAD+ (R03005, EC 2.7.7.1, 2.7.7.18). Catalysed by nicotinamide mononucleotide adenylyltransferase: NMNAT2 (122918608), NMNAT1 (122899430), NMNAT3 (122908894).
5) Deamino-NAD+ => NAD+. ATP + Deamino-NAD+ + L-Glutamine + H2O <=> AMP + Diphosphate + NAD+ + L-Glutamate (R00257, EC 6.3.5.1). Catalysed by NAD+ synthase (glutamine-hydrolysing): 122912200, NADSYN1 (122913258), 122913413.

[Further reactions]
* Nicotinate D-ribonucleotide <=> Nicotinate. Nicotinate D-ribonucleotide + Diphosphate + ADP + Orthophosphate <=> Nicotinate + 5-Phospho-alpha-D-ribose 1-diphosphate + ATP + H2O + H+ (R01724, EC 6.3.4.21). Catalysed by nicotinate phosphoribosyltransferase: 122905490, 122905492, NAPRT (122904255).
* Nicotinate D-ribonucleotide => Nicotinate D-ribonucleoside. Nicotinate D-ribonucleotide + H2O <=> Nicotinate D-ribonucleoside + Orthophosphate (R03346, EC 3.1.3.5). Catalysed by 5'-nucleotidase: NT5C (122905999), NT5C1A (122899797), NT5M (122906851), NT5C2 (122901075), NT5C1B (122915290); 5'-nucleotidase: NT5E (122904897).
* Nicotinate D-ribonucleoside <=> Nicotinate. Nicotinate D-ribonucleoside + Orthophosphate <=> Nicotinate + alpha-D-Ribose 1-phosphate + H+ (R02295, EC 2.4.2.1). Catalysed by purine-nucleoside phosphorylase: PNP (122893146).
* Nicotinate D-ribonucleoside => Nicotinate D-ribonucleotide. Nicotinate D-ribonucleotide + ADP <=> Nicotinate D-ribonucleoside + ATP (R03347, EC 2.7.1.173). Catalysed by nicotinamide/nicotinate riboside kinase: NMRK1 (122917685).
* Deamino-NAD+ => Nicotinate D-ribonucleotide. Deamino-NAD+ + H2O <=> AMP + Nicotinate D-ribonucleotide (R03004, EC 3.6.1.22, 3.6.1.9). Catalysed by ectonucleotide pyrophosphatase/phosphodiesterase family member 1/3: ENPP1 (122906611), ENPP3 (122906621); NAD+ diphosphatase: NUDT12 (122917071), NUDT13 (122900788).
* NAD+ => Nicotinamide. NAD+ + H2O <=> Nicotinamide + ADP-ribose (R00102, EC 3.2.2.6). Catalysed by ADP-ribosyl cyclase 1: CD38 (122890459); ADP-ribosyl cyclase 2: BST1 (122890462); NAD(+) hydrolase SARM1: SARM1 (122907344).
* Nicotinamide => 1-Methylnicotinamide. S-Adenosyl-L-methionine + Nicotinamide + H+ <=> S-Adenosyl-L-homocysteine + 1-Methylnicotinamide (R01269, EC 2.1.1.1). Catalysed by nicotinamide N-methyltransferase: NNMT (122912300).
* 1-Methylnicotinamide => N1-Methyl-4-pyridone-5-carboxamide. 1-Methylnicotinamide + Oxygen + H2O <=> N1-Methyl-4-pyridone-5-carboxamide + Hydrogen peroxide + H+ (R04085, EC 1.2.3.1). Catalysed by aldehyde oxidase: 122902176, AOX1 (122903470), 122903471.
* 1-Methylnicotinamide => N1-Methyl-2-pyridone-5-carboxamide. 1-Methylnicotinamide + Oxygen + H2O <=> N1-Methyl-2-pyridone-5-carboxamide + Hydrogen peroxide + H+ (R08408, EC 1.2.3.1). Catalysed by aldehyde oxidase: 122902176, AOX1, 122903471.
* NAD+ => Nicotinamide D-ribonucleotide. NAD+ + H2O <=> AMP + Nicotinamide D-ribonucleotide (R00103, EC 3.6.1.22, 3.6.1.9). Catalysed by ectonucleotide pyrophosphatase/phosphodiesterase family member 1/3: ENPP1, ENPP3; NAD+ diphosphatase: NUDT12, NUDT13.
* Nicotinamide D-ribonucleotide <=> NAD+. ATP + Nicotinamide D-ribonucleotide <=> Diphosphate + NAD+ (R00137, EC 2.7.7.1, 2.7.7.18). Catalysed by nicotinamide mononucleotide adenylyltransferase: NMNAT2, NMNAT1, NMNAT3.
* NAD+ => NADP+. ATP + NAD+ <=> ADP + NADP+ (R00104, EC 2.7.1.23). Catalysed by NAD+ kinase: NADK (122899345), NADK2 (122895337).
* NADP+ => Nicotinamide. NADP+ + Nicotinate <=> Nicotinamide + Nicotinic acid adenine dinucleotide phosphate (R00119, EC 2.4.99.20). Catalysed by ADP-ribosyl cyclase 1: CD38; ADP-ribosyl cyclase 2: BST1.
* NAD+ => Nicotinamide. NAD+ + Histone N6-acetyl-L-lysine + H2O <=> Nicotinamide + Histone-L-lysine + O-Acetyl-ADP-ribose + H+ (R10633, EC 2.3.1.286). Catalysed by NAD-dependent protein deacetylase sirtuin 1: SIRT1 (122900725); NAD-dependent protein deacetylase sirtuin 2: SIRT2 (122911648); NAD-dependent protein deacetylase sirtuin 3: SIRT3 (122913205); NAD-dependent protein deacetylase/lipoamidase sirtuin 4: SIRT4 (122903360); NAD-dependent protein deacetylase sirtuin 5: SIRT5 (122912874); NAD-dependent protein deacetylase sirtuin 6: SIRT6 (122909870); NAD-dependent protein deacetylase sirtuin 7: SIRT7 (122905879).
* NAD+ => Nicotinamide. NAD+ + Protein N6-acetyl-L-lysine + H2O <=> Nicotinamide + Protein lysine + O-Acetyl-ADP-ribose + H+ (R10634, EC 2.3.1.286). Catalysed by NAD-dependent protein deacetylase sirtuin 1: SIRT1; NAD-dependent protein deacetylase sirtuin 2: SIRT2; NAD-dependent protein deacetylase sirtuin 3: SIRT3; NAD-dependent protein deacetylase/lipoamidase sirtuin 4: SIRT4; NAD-dependent protein deacetylase sirtuin 5: SIRT5; NAD-dependent protein deacetylase sirtuin 6: SIRT6; NAD-dependent protein deacetylase sirtuin 7: SIRT7.
* NAD+ <=> NADP+. NADPH + NAD+ + H+ <=> NADP+ + NADH + H+ (R13176, EC 7.1.1.1). Catalysed by proton-translocating NAD(P)+ transhydrogenase: NNT (122894428).
* Nicotinamide D-ribonucleotide <=> Nicotinamide. Nicotinamide D-ribonucleotide + Diphosphate <=> Nicotinamide + 5-Phospho-alpha-D-ribose 1-diphosphate (R01271, EC 2.4.2.12). Catalysed by nicotinamide phosphoribosyltransferase: NAMPT (122904718).
* Nicotinamide D-ribonucleotide => Nicotinamide-beta-riboside. Nicotinamide D-ribonucleotide + H2O <=> Nicotinamide-beta-riboside + Orthophosphate (R02323, EC 3.1.3.5). Catalysed by 5'-nucleotidase: NT5C, NT5C1A, NT5M, NT5C2, NT5C1B; 5'-nucleotidase: NT5E.
* Nicotinamide-beta-riboside <=> Nicotinamide. Nicotinamide-beta-riboside + Orthophosphate <=> Nicotinamide + alpha-D-Ribose 1-phosphate (R02294, EC 2.4.2.1). Catalysed by purine-nucleoside phosphorylase: PNP.
* Nicotinamide-beta-riboside => Nicotinamide D-ribonucleotide. ATP + Nicotinamide-beta-riboside <=> ADP + Nicotinamide D-ribonucleotide (R02324, EC 2.7.1.22). Catalysed by nicotinamide/nicotinate riboside kinase: NMRK1.

[Compounds on the reference map, across all species]
NAD+; NADP+; Pyruvate; Succinate; L-Aspartate; Glycerone phosphate; Fumarate; Nicotinamide; Propanoate; Succinate semialdehyde; Nicotinate; 4-Aminobutanoate; Nicotinamide D-ribonucleotide; Nicotine; Deamino-NAD+; 2,3-Dimethylmaleate; 6-Hydroxynicotinate; (S)-6-Hydroxynicotine; 2,5-Dihydroxypyridine; Nicotinate D-ribonucleotide; 6-Hydroxypseudooxynicotine; Maleic acid; Maleamate; Methylitaconate; 1-Methylnicotinamide; 2-Methyleneglutarate; (R)-6-Hydroxynicotine; 2,6-Dihydroxypyridine; Nicotinamide-beta-riboside; 2,3,6-Trihydroxypyridine; (2R,3S)-2,3-Dimethylmalate; Quinolinate; 6-Oxo-1,4,5,6-tetrahydronicotinate; Nicotinurate; Iminoaspartate; Nicotinate D-ribonucleoside; N1-Methyl-2-pyridone-5-carboxamide; N1-Methyl-4-pyridone-5-carboxamide; 1-Methylpyrrolinium; 2,6-Dihydroxynicotinate; 2,6-Dihydroxypseudooxynicotine; 4-Methylaminobutyrate; 2,6-Dihydroxy-N-methylmyosmine; Blue pigment; 2-Formylglutarate; (R)-Nicotine; (S)-2-(Hydroxymethyl)glutarate; N-Formylmaleamic acid; 4-Oxo-1-(3-pyridyl)-1-butanone; 3-Succinoylpyridine; 6-Hydroxy-3-succinoylpyridine; Pseudooxynicotine; 3,3'-Bipyridine-2,2',5,5',6,6'-hexol; 5-(N-Methyl-4,5-dihydro-1H-pyrrol-2-yl)pyridin-2-ol; N-Methylmyosmine

[Modules complete in this genome]
* NAD biosynthesis, tryptophan => quinolinate => NAD (M00912)

[Related pathways]
* Citrate cycle (TCA cycle); Alanine, aspartate and glutamate metabolism; Tryptophan metabolism; Pyruvate metabolism
